Lipopolysaccharide biosynthesis in Serratia oryzae

Class: Bacterial outer membrane biogenesis. Proteins placed by automatic annotation (unreviewed entries).

Member: 3-deoxy-manno-octulosonate-8-phosphatase (EC 3.1.3.45). Genes: BMI79_08795 (A0A1S8CKB1)
  3-deoxy-alpha-D-manno-2-octulosonate-8-phosphate + H2O = 3-deoxy-alpha-D-manno-oct-2-ulosonate + phosphate [RHEA:11500]
Member: 3-deoxy-8-phosphooctulonate synthase (EC 2.5.1.55). Genes: kdsA (BMI79_02995, A0A1S8CPS5)
  D-arabinose 5-phosphate + phosphoenolpyruvate + H2O = 3-deoxy-alpha-D-manno-2-octulosonate-8-phosphate + phosphate [RHEA:14053]
Member: UDP-4-amino-4-deoxy-L-arabinose formyltransferase (EC 2.1.2.13); UDP-glucuronic acid oxidase (UDP-4-keto-hexauronic acid decarboxylating) (EC 1.1.1.305). Genes: arnA (BMI79_02155, A0A1S8CPX7)
  UDP-4-amino-4-deoxy-beta-L-arabinose + (6R)-10-formyltetrahydrofolate = UDP-4-deoxy-4-formamido-beta-L-arabinose + (6S)-5,6,7,8-tetrahydrofolate + H(+) [RHEA:24706]
  UDP-alpha-D-glucuronate + NAD(+) = UDP-beta-L-threo-pentopyranos-4-ulose + CO2 + NADH [RHEA:24702]
Member: UDP-4-amino-4-deoxy-L-arabinose aminotransferase (EC 2.6.1.87). Genes: arnB (BMI79_02165, A0A1S8CP61)
  UDP-4-amino-4-deoxy-beta-L-arabinose + 2-oxoglutarate = UDP-beta-L-threo-pentopyranos-4-ulose + L-glutamate [RHEA:24710]
Member: undecaprenyl-phosphate 4-deoxy-4-formamido-L-arabinose transferase (EC 2.4.2.53). Genes: arnC (BMI79_02160, A0A1S8CPC8)
  UDP-4-deoxy-4-formamido-beta-L-arabinose + di-trans,octa-cis-undecaprenyl phosphate = 4-deoxy-4-formamido-alpha-L-arabinopyranosyl di-trans,octa-cis-undecaprenyl phosphate + UDP [RHEA:27722]
Member: 4-deoxy-4-formamido-L-arabinose-phosphoundecaprenol deformylase (EC 3.5.1.n3). Genes: arnD (BMI79_02150, A0A1S8CPV6)
  4-deoxy-4-formamido-alpha-L-arabinopyranosyl di-trans,octa-cis-undecaprenyl phosphate + H2O = 4-amino-4-deoxy-alpha-L-arabinopyranosyl di-trans,octa-cis-undecaprenyl phosphate + formate [RHEA:27734]
Member: Kdo2-lipid IVA acyltransferase (EC 2.3.1.241). Genes: lpxL (BMI79_00145, A0A1S8CQR4)
  an alpha-Kdo-(2->4)-alpha-Kdo-(2->6)-lipid IVA + a fatty acyl-[ACP] = an alpha-Kdo-(2->4)-alpha-Kdo-(2->6)-(acyl)-lipid IVA + holo-[ACP] [RHEA:69396]
Member: acyl-Kdo2-lipid IVA acyltransferase (EC 2.3.1.243). Genes: lpxM (BMI79_02670, A0A1S8CPP1)
  an alpha-Kdo-(2->4)-alpha-Kdo-(2->6)-(acyl)-lipid IVA + a fatty acyl-[ACP] = an alpha-Kdo-(2->4)-alpha-Kdo-(2->6)-lipid A + holo-[ACP] [RHEA:69400]
Member: Kdo2-lipid IVA palmitoleoyltransferase (EC 2.3.1.242). Genes: lpxP (BMI79_08485, A0A1S8CKP0)
  an alpha-Kdo-(2->4)-alpha-Kdo-(2->6)-lipid IVA + a fatty acyl-[ACP] = an acyl-alpha-Kdo-(2->4)-alpha-Kdo-(2->6)-lipid IVA + holo-[ACP] [RHEA:74287]
Other members. Genes: arnE (BMI79_02140, A0A1S8CPX0), arnF (BMI79_02135, A0A1S8CR69)
